Organism: Halobacterium hubeiense. Proteins placed by automatic annotation (unreviewed entries).

Sub-pathway: thiamine diphosphate from thiamine phosphate
Step 1 of 1: thiamine-phosphate kinase (EC 2.7.4.16). Genes: thiL (HHUB_3314, A0A0U5H6U3)
  thiamine phosphate + ATP = thiamine diphosphate + ADP [RHEA:15913]

Not placed at a step:
Member: tRNA uracil 4-sulfurtransferase (EC 2.8.1.4). Genes: thiI (HHUB_2494, A0A0U5AES7)
  [ThiI sulfur-carrier protein]-S-sulfanyl-L-cysteine + a uridine in tRNA + 2 reduced [2Fe-2S]-[ferredoxin] + ATP + H(+) = [ThiI sulfur-carrier protein]-L-cysteine + a 4-thiouridine in tRNA + 2 oxidized [2Fe-2S]-[ferredoxin] + AMP + diphosphate [RHEA:24176]
  [ThiS sulfur-carrier protein]-C-terminal Gly-Gly-AMP + S-sulfanyl-L-cysteinyl-[cysteine desulfurase] + AH2 = [ThiS sulfur-carrier protein]-C-terminal-Gly-aminoethanethioate + L-cysteinyl-[cysteine desulfurase] + A + AMP + 2 H(+) [RHEA:43340]
Member: phosphomethylpyrimidine synthase (EC 4.1.99.17). Genes: thiC (HHUB_1937, A0A0U5H5A6)
  5-amino-1-(5-phospho-beta-D-ribosyl)imidazole + S-adenosyl-L-methionine = 4-amino-2-methyl-5-(phosphooxymethyl)pyrimidine + CO + 5'-deoxyadenosine + formate + L-methionine + 3 H(+) [RHEA:24840]
Member: sulfide-dependent adenosine diphosphate thiazole synthase (EC 2.4.2.59). Genes: thi4 (HHUB_1122, A0A0U5CUV1)
  hydrogen sulfide + glycine + NAD(+) = ADP-5-ethyl-4-methylthiazole-2-carboxylate + nicotinamide + 3 H2O + H(+) [RHEA:55704]

Pathway: thiamine diphosphate biosynthesis (cofactor biosynthesis) in Halobacterium hubeiense.
